Organism: Homo sapiens
Evidence: text mining, prediction, high-throughput screens or automatic expansion of pathway diagrams; not curated as such by hand

Text-mined or predicted regulation:
Transcription factors without a cited paper, each regulates transcription of [this gene product]: EGR1 [PAZAR, DoRothEA confidence D]

Target: INPP5E
Identifier: Q9NRR6
Protein name: Phosphatidylinositol polyphosphate 5-phosphatase type IV